Cysteine and methionine metabolism in Candidatus Methylopumilus turicensis
Subsystem of KBase model GCF_000953015.1, a genome-scale metabolic model of Candidatus Methylopumilus turicensis. It holds 12 reactions and 10 genes.
The model file names no subsystems; reactions are grouped by the subsystem or pathway that their identifiers have in BiGG, VMH, KEGG or MetaCyc, so a group may be only a fragment of its pathway.

1. acetyl-CoA:L-serine O-acetyltransferase (rxn00423_c0), EC 2.3.1.30
   Acetyl-CoA + L-Serine => CoA + O-Acetyl-L-serine  (cytosol)
   Genes: BN1209_RS02610

2. O3-acetyl-L-serine:hydrogen-sulfide 2-amino-2-carboxyethyltransferase (rxn00649_c0), EC 2.5.1.47, 2.5.1.65
   H2S + O-Acetyl-L-serine => Acetate + L-Cysteine  (cytosol)
   Genes: BN1209_RS03255

3. L-Cysteine hydrogen-sulfide-lyase (deaminating; pyruvate-forming) (rxn00566_c0), EC 4.1.99.1, 4.4.1.1, 4.4.1.28
   H2O + L-Cysteine => NH3 + Pyruvate + H+ + H2S  (cytosol)
   Genes: BN1209_RS07000

4. O4-succinyl-L-homoserine:hydrogen sulfide S-(3-amino-3-carboxypropyl)transferase (rxn05957_c0), EC 2.5.1.-, 2.5.1.48
   H2S + O-Succinyl-L-homoserine => Succinate + Homocysteine  (cytosol)
   Genes: BN1209_RS04860

5. 5-Methyltetrahydrofolate:L-homocysteine S-methyltransferase (rxn00693_c0), EC 2.1.1.13
   Homocysteine + 5-Methyltetrahydrofolate <=> L-Methionine + Tetrahydrofolate  (cytosol)
   Genes: BN1209_RS08480

6. ATP:L-methionine S-adenosyltransferase (rxn00126_c0), EC 2.5.1.6
   H2O + ATP + L-Methionine => Phosphate + PPi + S-Adenosyl-L-methionine + H+  (cytosol)
   Genes: BN1209_RS00515

7. L-methionine:oxidized-thioredoxin S-oxidoreductase (rxn06077_c0), EC 1.8.4.13, 1.8.4.14
   H2O + L-Methionine + trdox <=> L-Methionine S-oxide + trdrd  (cytosol)
   Genes: BN1209_RS03160

8. O-acetyl-L-homoserine acetate-lyase (L-homocysteine forming) (rxn06078_c0)
   H2S2O3 + O-Acetyl-L-homoserine + trdrd => Acetate + H+ + Sulfite + Homocysteine + trdox  (cytosol)
   Genes: BN1209_RS04860

9. S-Adenosyl-L-homocysteine hydrolase (rxn00141_c0), EC 3.3.1.1
   H2O + S-Adenosyl-homocysteine <=> Homocysteine + Adenosine  (cytosol)
   Genes: BN1209_RS00520

10. O-acetyl-L-homoserine:hydrogen sulfide S-(3-amino-3-carboxypropyl)transferase (rxn00952_c0), EC 2.5.1.49, 4.2.99.10
   H2S + O-Acetyl-L-homoserine => Acetate + Homocysteine  (cytosol)
   Genes: BN1209_RS04860

11. 5-Methylthio-5-deoxy-D-ribose-1-phosphate ketol-isomerase (rxn03057_c0), EC 5.3.1.23
   methylthioribose-1-phosphate <=> methylthioribulose-1-phosphate  (cytosol)
   Genes: BN1209_RS05670

12. Acetyl-CoA:L-homoserine O-acetyltransferase (rxn01303_c0), EC 2.3.1.31
   Acetyl-CoA + L-Homoserine => CoA + O-Acetyl-L-homoserine  (cytosol)
   Genes: BN1209_RS08020